Erythritol degradation in Acetobacter oeni

Class: Carbohydrate metabolism. Proteins placed by automatic annotation (unreviewed entries).

Member: L-erythrulose-1-phosphate isomerase (EC 5.3.1.33). Genes: tpiA (AOE01nite_12340, A0A511XJ81)
  L-erythrulose 1-phosphate = D-erythrulose 4-phosphate [RHEA:49588]
